Clusters of the STRING functional association network
Organism: Monosiga brevicollis

Mixed, incl. Heme biosynthesis, and Lung seven transmembrane receptor: A9UQ00_MONBE, A9USS6_MONBE, A9UUS1_MONBE, A9UVN2_MONBE, A9UXF2_MONBE, A9V1W3_MONBE, A9V3G1_MONBE, A9V4L3_MONBE, A9V5N9_MONBE, A9V6C0_MONBE, A9VBE0_MONBE
Mixed, incl. Lung seven transmembrane receptor, and Dihydrodipicolinate synthetase family: A9USS6_MONBE, A9UXF2_MONBE, A9V1W3_MONBE, A9V5N9_MONBE, A9VBE0_MONBE
Intraciliary transport particle, and PDZ domain: A9UNK9_MONBE, A9UPN9_MONBE, A9UQB6_MONBE, A9UR48_MONBE, A9URF4_MONBE, A9URH9_MONBE, A9URR3_MONBE, A9USQ0_MONBE, A9USW1_MONBE, A9UTC0_MONBE, A9UUH4_MONBE, A9UUZ5_MONBE, A9UV17_MONBE, A9UXI1_MONBE, A9UY49_MONBE, A9UZT6_MONBE, A9V1L1_MONBE, A9V1Q5_MONBE, A9V4A1_MONBE, A9V562_MONBE, A9V5J3_MONBE, A9V5N6_MONBE, A9V8G9_MONBE, A9V8X6_MONBE, A9V9U8_MONBE, A9V9U9_MONBE, A9V9X4_MONBE, A9VAC0_MONBE, A9VAF2_MONBE, A9VAL4_MONBE, A9VC34_MONBE, A9VCR1_MONBE, A9VCS2_MONBE
Mixed, incl. ATPase, AFG1-like, and Euchromatin: A9UYM8_MONBE, A9V2D1_MONBE, A9V2F5_MONBE, A9V8I3_MONBE, A9VCD8_MONBE, A9VCP2_MONBE
Mixed, incl. ECM proteoglycans, and Caspase domain: A9US89_MONBE, A9UTJ9_MONBE, A9UY67_MONBE, A9UYH6_MONBE, A9V0R4_MONBE, A9V0U8_MONBE, A9V107_MONBE, A9V1R9_MONBE, A9V7V4_MONBE, A9V848_MONBE, A9V8A1_MONBE, A9VBI2_MONBE, A9VC84_MONBE, A9VE65_MONBE
Caspase domain, and Bax inhibitor 1-related: A9V0R4_MONBE, A9V0U8_MONBE, A9V107_MONBE, A9V8A1_MONBE, A9VC84_MONBE
Intraciliary transport particle, and Choline catabolism: A9UNK9_MONBE, A9UPN9_MONBE, A9UQB6_MONBE, A9UR48_MONBE, A9URF4_MONBE, A9URH9_MONBE, A9USQ0_MONBE, A9USW1_MONBE, A9UTC0_MONBE, A9UUH4_MONBE, A9UV17_MONBE, A9UXI1_MONBE, A9UY49_MONBE, A9UZT6_MONBE, A9V1L1_MONBE, A9V1Q5_MONBE, A9V4A1_MONBE, A9V562_MONBE, A9V5N6_MONBE, A9V8G9_MONBE, A9V9U8_MONBE, A9V9U9_MONBE, A9V9X4_MONBE, A9VAC0_MONBE, A9VAF2_MONBE, A9VAL4_MONBE, A9VC34_MONBE, A9VCR1_MONBE
ECM proteoglycans, and EXPERA domain: A9UTJ9_MONBE, A9UY67_MONBE, A9UYH6_MONBE, A9V7V4_MONBE, A9VE65_MONBE
Mixed, incl. Retinoic acid induced 16-like protein, and Regulation of immune effector process: A9UWL8_MONBE, U518_MONBE, A9UZ09_MONBE, A9V4M6_MONBE, A9V6S4_MONBE, A9VCV8_MONBE
Mostly uncharacterized, incl. Nuclear membrane, and Integral component of Golgi membrane: A9UPM3_MONBE, A9UQY1_MONBE, A9UR93_MONBE, A9URI7_MONBE, A9USV1_MONBE, A9UT84_MONBE, A9UTY6_MONBE, A9UUD9_MONBE, A9UUQ3_MONBE, A9UVC9_MONBE, A9UVP1_MONBE, A9UVT5_MONBE, A9UWI7_MONBE, A9UWM5_MONBE, A9UX15_MONBE, A9UXJ3_MONBE, A9UY13_MONBE, A9UYK3_MONBE, A9UZ82_MONBE, A9UZY5_MONBE, A9V060_MONBE, A9V0E0_MONBE, A9V1Y5_MONBE, A9V241_MONBE, A9V266_MONBE, A9V277_MONBE, A9V2X1_MONBE, A9V315_MONBE, A9V3D2_MONBE, A9V3P6_MONBE, A9V559_MONBE, A9V6G0_MONBE, A9V6I1_MONBE, A9V6V1_MONBE, A9V7D3_MONBE, A9V7T9_MONBE, A9V903_MONBE, A9V9D5_MONBE, A9V9E1_MONBE, A9VA96_MONBE, A9VAI9_MONBE, A9VB53_MONBE, A9VB70_MONBE, A9VBK0_MONBE, A9VBL7_MONBE, A9VC15_MONBE, A9VCL4_MONBE, A9VCY8_MONBE, A9VD07_MONBE
Mostly uncharacterized, incl. Rough endoplasmic reticulum membrane, and Integral component of Golgi membrane: A9UQY1_MONBE, A9UR93_MONBE, A9URI7_MONBE, A9USV1_MONBE, A9UT84_MONBE, A9UTY6_MONBE, A9UUD9_MONBE, A9UUQ3_MONBE, A9UVP1_MONBE, A9UVT5_MONBE, A9UWM5_MONBE, A9UX15_MONBE, A9UYK3_MONBE, A9UZ82_MONBE, A9UZY5_MONBE, A9V0E0_MONBE, A9V1Y5_MONBE, A9V241_MONBE, A9V266_MONBE, A9V277_MONBE, A9V2X1_MONBE, A9V315_MONBE, A9V3D2_MONBE, A9V3P6_MONBE, A9V6I1_MONBE, A9V6V1_MONBE, A9V7D3_MONBE, A9V7T9_MONBE, A9V9E1_MONBE, A9VA96_MONBE, A9VB53_MONBE, A9VBK0_MONBE, A9VBL7_MONBE, A9VC15_MONBE, A9VCY8_MONBE, A9VD07_MONBE
Mostly uncharacterized, incl. Integral component of Golgi membrane, and Yip1 domain: A9URI7_MONBE, A9USV1_MONBE, A9UT84_MONBE, A9UTY6_MONBE, A9UUD9_MONBE, A9UUQ3_MONBE, A9UVP1_MONBE, A9UVT5_MONBE, A9UWM5_MONBE, A9UX15_MONBE, A9UZ82_MONBE, A9UZY5_MONBE, A9V0E0_MONBE, A9V1Y5_MONBE, A9V241_MONBE, A9V266_MONBE, A9V277_MONBE, A9V2X1_MONBE, A9V3P6_MONBE, A9V6V1_MONBE, A9V7D3_MONBE, A9V9E1_MONBE, A9VA96_MONBE, A9VB53_MONBE, A9VBK0_MONBE, A9VBL7_MONBE, A9VC15_MONBE, A9VCY8_MONBE, A9VD07_MONBE
Mostly uncharacterized, incl. Yip1 domain, and GID complex: A9USV1_MONBE, A9UT84_MONBE, A9UUD9_MONBE, A9UUQ3_MONBE, A9UVP1_MONBE, A9UX15_MONBE, A9UZ82_MONBE, A9UZY5_MONBE, A9V0E0_MONBE, A9V1Y5_MONBE, A9V266_MONBE, A9V277_MONBE, A9V2X1_MONBE, A9V3P6_MONBE, A9V6V1_MONBE, A9V9E1_MONBE, A9VA96_MONBE, A9VBK0_MONBE, A9VBL7_MONBE, A9VCY8_MONBE, A9VD07_MONBE
Mixed, incl. Yip1 domain, and Selenide, water dikinase activity: A9UUD9_MONBE, A9UVP1_MONBE, A9UX15_MONBE, A9UZ82_MONBE, A9UZY5_MONBE, A9V0E0_MONBE, A9V266_MONBE, A9V277_MONBE, A9V2X1_MONBE, A9V3P6_MONBE, A9V6V1_MONBE, A9VA96_MONBE, A9VD07_MONBE
Yip1 domain, and Integral component of Golgi membrane: A9UUD9_MONBE, A9V0E0_MONBE, A9V266_MONBE, A9V3P6_MONBE, A9V6V1_MONBE
Intraciliary transport particle, and Choline catabolism: A9UNK9_MONBE, A9UPN9_MONBE, A9UR48_MONBE, A9URF4_MONBE, A9USQ0_MONBE, A9USW1_MONBE, A9UTC0_MONBE, A9UUH4_MONBE, A9UV17_MONBE, A9UXI1_MONBE, A9UY49_MONBE, A9V1L1_MONBE, A9V4A1_MONBE, A9V562_MONBE, A9V5N6_MONBE, A9V8G9_MONBE, A9V9U9_MONBE, A9V9X4_MONBE, A9VAC0_MONBE, A9VAF2_MONBE, A9VAL4_MONBE, A9VC34_MONBE, A9VCR1_MONBE
Selenide, water dikinase activity, and Protein adenylylation: A9UVP1_MONBE, A9UX15_MONBE, A9UZY5_MONBE, A9V277_MONBE, A9VD07_MONBE
GID complex, and CTLH/CRA C-terminal to LisH motif domain: A9UT84_MONBE, A9UUQ3_MONBE, A9V1Y5_MONBE, A9VBL7_MONBE, A9VCY8_MONBE
Mixed, incl. Rough endoplasmic reticulum membrane, and Triose-phosphate Transporter family: A9UTY6_MONBE, A9UVT5_MONBE, A9UWM5_MONBE, A9V241_MONBE, A9V7D3_MONBE, A9VB53_MONBE, A9VC15_MONBE
Basic-leucine zipper domain superfamily, and Rough endoplasmic reticulum membrane: A9UQY1_MONBE, A9UR93_MONBE, A9UYK3_MONBE, A9V3D2_MONBE, A9V7T9_MONBE
Intraciliary transport particle: A9URF4_MONBE, A9USQ0_MONBE, A9UTC0_MONBE, A9UUH4_MONBE, A9UV17_MONBE, A9UXI1_MONBE, A9UY49_MONBE, A9V1L1_MONBE, A9V4A1_MONBE, A9V562_MONBE, A9V5N6_MONBE, A9V8G9_MONBE, A9V9U9_MONBE, A9V9X4_MONBE, A9VAC0_MONBE, A9VAF2_MONBE, A9VC34_MONBE, A9VCR1_MONBE
Mostly uncharacterized, incl. R3H domain, and Membrane assembly: A9UPM3_MONBE, A9UVC9_MONBE, A9UWI7_MONBE, A9UXJ3_MONBE, A9UY13_MONBE, A9V060_MONBE, A9V559_MONBE, A9V6G0_MONBE, A9V903_MONBE, A9V9D5_MONBE, A9VAI9_MONBE, A9VB70_MONBE, A9VCL4_MONBE
Mixed, incl. Membrane assembly, and NF-kappaB binding: A9UPM3_MONBE, A9UVC9_MONBE, A9UY13_MONBE, A9V9D5_MONBE, A9VAI9_MONBE, A9VCL4_MONBE
Intraciliary transport particle B: A9USQ0_MONBE, A9UTC0_MONBE, A9UUH4_MONBE, A9UV17_MONBE, A9UXI1_MONBE, A9UY49_MONBE, A9V562_MONBE, A9V5N6_MONBE, A9V8G9_MONBE, A9V9X4_MONBE, A9VC34_MONBE, A9VCR1_MONBE
Mixed, incl. Protein palmitoylation, and Polysaccharide lyase 8: A9UP76_MONBE, A9UPN8_MONBE, A9UPS1_MONBE, A9UQB1_MONBE, A9UQP9_MONBE, A9UTT3_MONBE, A9UTU3_MONBE, A9UUA0_MONBE, A9UUV3_MONBE, A9UV79_MONBE, A9UVC0_MONBE, A9UW67_MONBE, A9UXZ1_MONBE, A9UYM6_MONBE, A9UZT2_MONBE, A9V091_MONBE, A9V166_MONBE, A9V1D1_MONBE, A9V297_MONBE, A9V2J4_MONBE, A9V2R0_MONBE, A9V475_MONBE, A9V523_MONBE, A9V5G4_MONBE, A9V6C2_MONBE, A9V6U9_MONBE, A9V6W6_MONBE, A9V7A3_MONBE, A9VA06_MONBE, A9VCL1_MONBE, A9VE58_MONBE
Mixed, incl. Protein palmitoylation, and Outer kinetochore: A9UP76_MONBE, A9UPN8_MONBE, A9UTU3_MONBE, A9UUA0_MONBE, A9UUV3_MONBE, A9UV79_MONBE, A9UVC0_MONBE, A9UXZ1_MONBE, A9V091_MONBE, A9V297_MONBE, A9V2R0_MONBE, A9V523_MONBE, A9V5G4_MONBE, A9V6C2_MONBE, A9V6U9_MONBE, A9V6W6_MONBE, A9V7A3_MONBE, A9VA06_MONBE
Mixed, incl. DHHC palmitoyltransferase, and Outer kinetochore: A9UP76_MONBE, A9UPN8_MONBE, A9UUV3_MONBE, A9UV79_MONBE, A9UXZ1_MONBE, A9V091_MONBE, A9V2R0_MONBE, A9V523_MONBE, A9V5G4_MONBE, A9V6W6_MONBE, A9V7A3_MONBE, A9VA06_MONBE
Outer kinetochore, and Surfactant metabolism: A9UP76_MONBE, A9UPN8_MONBE, A9UUV3_MONBE, A9V7A3_MONBE, A9VA06_MONBE
Intraciliary transport particle B: A9UTC0_MONBE, A9UXI1_MONBE, A9V562_MONBE, A9V5N6_MONBE, A9V9X4_MONBE
Protein palmitoylation, and Peptidase family M28: A9UTU3_MONBE, A9UUA0_MONBE, A9UVC0_MONBE, A9V297_MONBE, A9V6C2_MONBE, A9V6U9_MONBE
Mixed, incl. Polysaccharide lyase 8, and SCF-dependent proteasomal ubiquitin-dependent protein catabolic process: A9UPS1_MONBE, A9UQB1_MONBE, A9UQP9_MONBE, A9UTT3_MONBE, A9UW67_MONBE, A9UYM6_MONBE, A9UZT2_MONBE, A9V166_MONBE, A9V1D1_MONBE, A9V2J4_MONBE, A9V475_MONBE, A9VCL1_MONBE, A9VE58_MONBE
Mixed, incl. Regulation of DNA damage checkpoint, and tRNA (cytosine-5-)-methyltransferase activity: A9UPS1_MONBE, A9UTT3_MONBE, A9UW67_MONBE, A9UYM6_MONBE, A9V2J4_MONBE
Polysaccharide lyase 8: A9UZT2_MONBE, A9V166_MONBE, A9V475_MONBE, A9VCL1_MONBE, A9VE58_MONBE
Ribosomal biogenesis regulatory protein: A9UR62_MONBE, A9UUT5_MONBE, A9UUT6_MONBE, A9UYQ0_MONBE, A9UZL3_MONBE, A9V0Y1_MONBE, A9V1P8_MONBE, A9V4R2_MONBE, A9V784_MONBE, A9V811_MONBE, A9V838_MONBE, A9V8N5_MONBE, A9VCD6_MONBE, A9VCX7_MONBE, A9VDX7_MONBE, A9VE41_MONBE, A9VEA3_MONBE, A9VED9_MONBE, A9VEQ3_MONBE
Mixed, incl. Chloride transport, and Structural constituent of peritrophic membrane: A9UNW8_MONBE, A9UPC4_MONBE, A9UPJ2_MONBE, A9UR43_MONBE, A9URI5_MONBE, A9USI4_MONBE, A9USS7_MONBE, A9UUA7_MONBE, A9UUH0_MONBE, A9UV41_MONBE, A9UV57_MONBE, A9UVR7_MONBE, A9UY11_MONBE, A9UZY2_MONBE, A9UZZ3_MONBE, A9V2Y1_MONBE, A9V305_MONBE, A9V466_MONBE, A9VA68_MONBE, A9VD65_MONBE, A9VE08_MONBE, A9VE45_MONBE, A9VEL0_MONBE
Mixed, incl. Anoctamin, and Structural constituent of peritrophic membrane: A9UPC4_MONBE, A9UPJ2_MONBE, A9UR43_MONBE, A9URI5_MONBE, A9USI4_MONBE, A9UV57_MONBE, A9UY11_MONBE, A9UZY2_MONBE, A9V2Y1_MONBE, A9VD65_MONBE, A9VE45_MONBE, A9VEL0_MONBE
Mixed, incl. Regulation of fertilization, and Ion gated channel activity: A9UPJ2_MONBE, A9UR43_MONBE, A9UV57_MONBE, A9UZY2_MONBE, A9VE45_MONBE
Structural constituent of peritrophic membrane, and WH1 domain: A9UPC4_MONBE, A9URI5_MONBE, A9USI4_MONBE, A9UY11_MONBE, A9V2Y1_MONBE
Mixed, incl. Neurotransmitter-gated ion-channel, and Calcium activated cation channel activity: A9UNW8_MONBE, A9USS7_MONBE, A9UUA7_MONBE, A9UV41_MONBE, A9UVR7_MONBE, A9UZZ3_MONBE, A9V305_MONBE, A9VE08_MONBE
Mixed, incl. Thioredoxin-like fold, and Phytanoyl-CoA dioxygenase-like: A9UNT8_MONBE, A9USE5_MONBE, A9USU1_MONBE, A9UUW8_MONBE, A9UVL3_MONBE, A9UWH9_MONBE, A9UZH9_MONBE, A9V1Q2_MONBE, A9V270_MONBE, A9V3E7_MONBE, A9V3K5_MONBE, A9V8K6_MONBE, A9VAI5_MONBE, A9VBS3_MONBE, A9VEC8_MONBE
